Pathway: Arginine and proline metabolism - Dyadobacter endophyticus
KEGG pathway dend00330
Organism: Dyadobacter endophyticus (Prokaryotes > Bacteria > Bacteroidota > Dyadobacter)
The steps and any description are KEGG's general ones. This genome's genes are matched to them by orthology.
Only part of this genome's gene assignments is listed here.
Class: Metabolism > Amino acid metabolism

## Proline metabolism (module M00972, partly present)
Step 1: L-Ornithine <=> L-Glutamate 5-semialdehyde. L-Ornithine + 2-Oxoglutarate <=> L-Glutamate 5-semialdehyde + L-Glutamate (R00667, EC 2.6.1.13). Catalysed by ornithine--oxo-acid transaminase: rocD (ACN9ML_20090).
Step 2: L-Glutamate 5-semialdehyde <=> (S)-1-Pyrroline-5-carboxylate. L-Glutamate 5-semialdehyde <=> (S)-1-Pyrroline-5-carboxylate + H2O (R03314). Non-enzymatic.
Step 3: (S)-1-Pyrroline-5-carboxylate <=> L-Proline. L-Proline + NAD+ <=> (S)-1-Pyrroline-5-carboxylate + NADH + H+ (R01248, EC 1.5.1.2). Catalysed by pyrroline-5-carboxylate reductase: proC (ACN9ML_20570). Alternatively: L-Proline + NADP+ <=> (S)-1-Pyrroline-5-carboxylate + NADPH + H+ (R01251, EC 1.5.1.2). Catalysed by pyrroline-5-carboxylate reductase: proC.
Step 4: L-Proline => (S)-1-Pyrroline-5-carboxylate. Reaction R01253.

## Further reactions
* L-Glutamate => L-Glutamyl 5-phosphate. ATP + L-Glutamate <=> ADP + L-Glutamyl 5-phosphate (R00239, EC 2.7.2.11). Catalysed by glutamate 5-kinase: proB (ACN9ML_25295).
* N1-[(S)-3-amino-3-carboxypropyl]agmatine => N1-(3-Aminopropyl)agmatine. N1-[(S)-3-amino-3-carboxypropyl]agmatine <=> N1-(3-Aminopropyl)agmatine + CO2 (R13284, EC 4.1.1.127). Catalysed by carboxyaminopropylagmatine decarboxylase: nspC (ACN9ML_06950).
* L-1-Pyrroline-3-hydroxy-5-carboxylate => Hydroxyproline. Hydroxyproline + NAD+ <=> L-1-Pyrroline-3-hydroxy-5-carboxylate + NADH + H+ (R03291, EC 1.5.1.2). Catalysed by pyrroline-5-carboxylate reductase: proC.
* L-1-Pyrroline-3-hydroxy-5-carboxylate => Hydroxyproline. Hydroxyproline + NADP+ <=> L-1-Pyrroline-3-hydroxy-5-carboxylate + NADPH + H+ (R03293, EC 1.5.1.2). Catalysed by pyrroline-5-carboxylate reductase: proC.
